16bestgem Fistulifera solaris: L-ascorbate biosynthesis I (L-galactose pathway)
Organism: Fistulifera solaris
4 reactions and 14 genes.

1. GDP-D-mannose 3', 5'-epimerase (RXN-7772)
   GDP-α-D-mannose -> GDP-β-L-galactose  (cytosol)
   Genes: (FisN_41Lh003 and FisN_41Hh003) or (FisN_19Hh082 and FisN_19Lh082)

2. RXNQT-4142
   β-L-galactose 1-phosphate + H2O -> L-galactopyranose + phosphate  (cytosol)
   Genes: (FisN_3Hh350 and FisN_3Lh350) or (FisN_8Hh308 and FisN_8Lh308)

3. rxn07490 (RXN-1884)
   L-galactopyranose + NAD+ -> H+ + L-galactono-1,4-lactone + NADH  (cytosol)
   Genes: FisN_1Hh424 and FisN_1Lh424

4. L-galactono-1,4-lactone dehydrogenase (GALACTONOLACTONE-DEHYDROGENASE-RXN)
   L-galactono-1,4-lactone + 2 an oxidized c-type cytochrome -> L-ascorbate + 2 a reduced c-type cytochrome + 3 H+  (cytosol)
   Genes: (FisN_8Hh073 and FisN_8Lh073) or (FisN_29Hh086 and FisN_29Lh086)

Genes: FisN_8Hh073, FisN_8Lh073, FisN_29Hh086, FisN_29Lh086, FisN_1Hh424, FisN_1Lh424, FisN_41Lh003, FisN_41Hh003, FisN_19Hh082, FisN_19Lh082, FisN_3Hh350, FisN_3Lh350, FisN_8Hh308, FisN_8Lh308